A KEGG organism pathway
Organism: Ochotona princeps (American pika) (Eukaryotes > Animals > Mammals > Lagomorpha)
Projected from a reference pathway through KEGG orthologs, so not all of it need apply to this organism.

[Interactions and regulation (reference wiring, genes placed by orthology)]
Ethanol inhibits GRIN1 group (GRIN1, GRIN2A, GRIN2B, GRIN2C, GRIN2D, GRIN3A, GRIN3B).
HDAC1 group (HDAC1, HDAC2, HDAC3, HDAC4, HDAC5, HDAC6, HDAC7, HDAC8, HDAC9, HDAC11, 101529108 [HDAC1_2]) binds the complex of 101516259 [H2A] group (101516259 [H2A], 101516897 [H2A], 101518236 [H2A], 101518458 [H2A], 101518478 [H2A], 101519443 [H2A], 101519693 [H2A], 101520619 [H2A], 101520685 [H2A], 101521757 [H2A], 101522256 [H2A], 101522990 [H2A], 101524346 [H2A], 101530371 [H2A], 101531238 [H2A], 101532100 [H2A], 101532457 [H2A], 101532700 [H2A], 101533017 [H2A], 101533038 [H2A], 101534137 [H2A], 101536732 [H2A], 105941790 [H2A], 105942505 [H2A]) + 101517252 [H2B] group (101517252 [H2B], 101518101 [H2B], 101519200 [H2B], 101522003 [H2B], 101522509 [H2B], 101523210 [H2B], 101523235 [H2B], 101528947 [H2B], 101529743 [H2B], 101529900 [H2B], 101531147 [H2B], 101532535 [H2B], 101532773 [H2B], 101533438 [H2B]).
HAT1 binds the complex of 101521517 [H4] group (101521517 [H4], 101524115 [H4], 101524381 [H4], 101530159 [H4], 101530901 [H4], 101531861 [H4]) + H3-4 group (H3-4, 101517495 [H3], 101518713 [H3], 101520867 [H3], 101528843 [H3], 101529630 [H3], 101530417 [H3], 101530666 [H3], 118758269 [H3]).
Dopamine activates DRD2 and DRD1.
DRD2 activates GNAI1 group (GNAI1, GNAI3, GNAI2, GNAO1, GNB1, GNB2, GNB3, GNB4, GNB5, GNG2, GNG3, GNG4, GNG5, GNG7, GNG8, GNG10, GNG11, GNG12, GNG14, GNG13, GNGT1, GNGT2).
GNAI1 group activates ADCY5.
ADCY5 activates 3',5'-Cyclic AMP.
3',5'-Cyclic AMP activates PRKACA/PRKACB/101525119 [PKA].
PRKACA/PRKACB/101525119 [PKA] activates CREB1 group (CREB1, ATF2, ATF4, CREB3L4, CREB3L2, CREB3L1, CREB3, CREB3L3, CREB5, ATF6B) by phosphorylation.
CREB1 group induces expression of CRH, NPY and BDNF.
BDNF activates NTRK2.
DRD1 activates 101526074 [GNAS].
101526074 [GNAS] activates ADCY5.
Ethanol inhibits SLC29A3/SLC29A2/SLC29A1.
Adenosine activates ADORA2A/ADORA2B.
ADORA2A/ADORA2B activates 101526074 [GNAS].
SOS2/SOS1 activates HRAS/KRAS/NRAS.
HRAS/KRAS/NRAS activates ARAF/BRAF/RAF1.
ARAF/BRAF/RAF1 activates MAP2K1 by phosphorylation.
MAP2K1 activates MAPK3/101525427 [ERK] by phosphorylation.
MAPK3/101525427 [ERK] indirectly induces expression of PDYN.
CALM1 group (CALM1, CALM3, CALML4, CALM2, CALML5, CALML3) activates CAMKK1/CAMKK2 and HRAS/KRAS/NRAS.
MAPK3/101525427 [ERK] indirectly activates CREB1 group.
CREB1 group induces expression of 101518762 [FOSB].
CAMKK1/CAMKK2 activates CAMK4.
CAMK4 activates CREB1 group by phosphorylation.
PKIA inhibits PRKACA/PRKACB/101525119 [PKA].
PRKACA/PRKACB/101525119 [PKA] activates PPP1R1B and GRIN1 group by phosphorylation.
PPP1R1B inhibits PPP1CB/PPP1CA/PPP1CC.
PPP1CB/PPP1CA/PPP1CC inhibits GRIN1 group by dephosphorylation.

[Genes]
MAOA (101517490): amine oxidase [flavin-containing] A [K00274; EC 1.4.3.4]
MAOB (101517738): amine oxidase [flavin-containing] B [K00274; EC 1.4.3.4]
CAMKK1 (101534012): calcium/calmodulin-dependent protein kinase kinase 1 [K00908; EC 2.7.11.17]
DDC (101533722): aromatic-L-amino-acid decarboxylase [K01593; EC 4.1.1.28, 4.1.1.105]
CALM1 (101516106): calmodulin-1 isoform X1 [K02183]
CALM3 (101516467): calmodulin-3 [K02183]
CALML4 (101519171): calmodulin-like protein 4 [K02183]
CALM2 (101522293): calmodulin-2 isoform X1 [K02183]
CALML5 (101529054): calmodulin-like protein 5 [K02183]
CALML3 (101529298): calmodulin-like protein 3 [K02183]
HRAS (101531636): GTPase HRas [K02833]
SOS2 (101525349): son of sevenless homolog 2 isoform X1 [K03099]
SOS1 (101534610): son of sevenless homolog 1 isoform X1 [K03099]
DRD1 (101528562): D(1A) dopamine receptor [K04144]
DRD2 (101521060): D(2) dopamine receptor isoform X1 [K04145]
ADORA2A (101533431): adenosine receptor A2a [K04266]
ADORA2B (101536064): adenosine receptor A2b [K04267]
PRKACA (101516221): cAMP-dependent protein kinase catalytic subunit alpha [K04345; EC 2.7.11.11]
101525119: cAMP-dependent protein kinase catalytic subunit alpha-like [K04345; EC 2.7.11.11]
PRKACB (101534210): cAMP-dependent protein kinase catalytic subunit beta isoform X1 [K04345; EC 2.7.11.11]
GNG12 (101519866): guanine nucleotide-binding protein G(I)/G(S)/G(O) subunit gamma-12 [K04347]
GNG14 (101524512): putative guanine nucleotide-binding protein G(I)/G(S)/G(O) subunit gamma-14 [K04347]
BDNF (101528222): brain-derived neurotrophic factor isoform X1 [K04355]
NTRK2 (101517963): BDNF/NT-3 growth factors receptor isoform X3 [K04360; EC 2.7.10.1]
GRB2 (101531037): growth factor receptor-bound protein 2 isoform X1 [K04364]
BRAF (101526188): serine/threonine-protein kinase B-raf isoform X2 [K04365; EC 2.7.11.1]
RAF1 (101534290): RAF proto-oncogene serine/threonine-protein kinase isoform X2 [K04366; EC 2.7.11.1]
MAP2K1 (101533612): dual specificity mitogen-activated protein kinase kinase 1 [K04368; EC 2.7.12.2]
101525427: mitogen-activated protein kinase 1 [K04371; EC 2.7.11.24]
MAPK3 (101530701): mitogen-activated protein kinase 3 isoform X1 [K04371; EC 2.7.11.24]
ATF4 (101521567): cyclic AMP-dependent transcription factor ATF-4 [K04374]
ATF2 (101526116): cyclic AMP-dependent transcription factor ATF-2 isoform X1 [K04450]
GNAO1 (101524943): guanine nucleotide-binding protein G(o) subunit alpha isoform X1 [K04534]
GNB1 (101525483): guanine nucleotide-binding protein G(I)/G(S)/G(T) subunit beta-1 [K04536]
GNB2 (101529615): guanine nucleotide-binding protein G(I)/G(S)/G(T) subunit beta-2 [K04537]
GNB4 (101530547): guanine nucleotide-binding protein subunit beta-4 [K04538]
GNB5 (101532346): guanine nucleotide-binding protein subunit beta-5 [K04539]
GNG3 (101528746): guanine nucleotide-binding protein G(I)/G(S)/G(O) subunit gamma-3 [K04540]
GNG4 (101531710): guanine nucleotide-binding protein G(I)/G(S)/G(O) subunit gamma-4 [K04541]
GNG5 (101521396): guanine nucleotide-binding protein G(I)/G(S)/G(O) subunit gamma-5 [K04542]
GNG7 (101516538): guanine nucleotide-binding protein G(I)/G(S)/G(O) subunit gamma-7 [K04543]
GNG8 (101516227): guanine nucleotide-binding protein G(I)/G(S)/G(O) subunit gamma-8 [K04544]
GNG10 (101531323): guanine nucleotide-binding protein G(I)/G(S)/G(O) subunit gamma-10 [K04545]
GNG11 (101531879): guanine nucleotide-binding protein G(I)/G(S)/G(O) subunit gamma-11 [K04546]
GNG13 (101535404): guanine nucleotide-binding protein G(I)/G(S)/G(O) subunit gamma-13 [K04547]
GNGT1 (101531647): guanine nucleotide-binding protein G(T) subunit gamma-T1 [K04548]
GNGT2 (101534148): guanine nucleotide-binding protein G(I)/G(S)/G(O) subunit gamma-T2 [K04549]
GNAI1 (101516368): guanine nucleotide-binding protein G(i) subunit alpha-1 [K04630]
GNAI3 (101525340): guanine nucleotide-binding protein G(i) subunit alpha [K04630]
GNAI2 (101531957): guanine nucleotide-binding protein G(i) subunit alpha-2 [K04630]
101526074: neuroendocrine secretory protein 55-like [K04632]
SLC6A3 (101536711): solute carrier family 6 (neurotransmitter transporter, dopamine) member 3 [K05036]
GRIN1 (101526017): glutamate receptor ionotropic, NMDA 1 isoform X2 [K05208]
GRIN2A (101527561): glutamate receptor ionotropic, NMDA 2A isoform X1 [K05209]
GRIN2B (101523627): glutamate receptor ionotropic, NMDA 2B [K05210]
GRIN2C (101536780): glutamate receptor ionotropic, NMDA 2C isoform X1 [K05211]
GRIN2D (101535807): glutamate receptor ionotropic, NMDA 2D [K05212]
GRIN3A (101518204): glutamate receptor ionotropic, NMDA 3A [K05213]
GRIN3B (101534582): glutamate receptor ionotropic, NMDA 3B [K05214]
NPY (101520247): pro-neuropeptide Y [K05232]
CRH (101530121): corticoliberin [K05256]
CAMK4 (101525109): calcium/calmodulin-dependent protein kinase type IV [K05869; EC 2.7.11.17]
CREB1 (101532574): cyclic AMP-responsive element-binding protein 1 isoform X1 [K05870]
HDAC1 (101518320): histone deacetylase 1 [K06067; EC 3.5.1.98]
HDAC2 (101518852): histone deacetylase 2 [K06067; EC 3.5.1.98]
101529108: LOW QUALITY PROTEIN: histone deacetylase 2-like [K06067; EC 3.5.1.98]
PPP1CB (101522201): serine/threonine-protein phosphatase PP1-beta catalytic subunit isoform X1 [K06269; EC 3.1.3.16]
PPP1CA (101525073): serine/threonine-protein phosphatase PP1-alpha catalytic subunit isoform X1 [K06269; EC 3.1.3.16]
PPP1CC (101533284): serine/threonine-protein phosphatase PP1-gamma catalytic subunit isoform X1 [K06269; EC 3.1.3.16]
SHC1 (101529134): SHC-transforming protein 1 isoform X1 [K06279]
CAMKK2 (101535145): calcium/calmodulin-dependent protein kinase kinase 2 isoform X1 [K07359; EC 2.7.11.17]
GNB3 (101536793): guanine nucleotide-binding protein G(I)/G(S)/G(T) subunit beta-3 isoform X1 [K07825]
GNG2 (101528942): guanine nucleotide-binding protein G(I)/G(S)/G(O) subunit gamma-2 [K07826]
KRAS (101534080): GTPase KRas isoform X1 [K07827]
NRAS (101524465): GTPase NRas [K07828]
ADCY5 (101526286): adenylate cyclase type 5 [K08045; EC 4.6.1.1]
SLC18A1 (101522326): chromaffin granule amine transporter [K08155]
SLC18A2 (101535906): synaptic vesicular amine transporter [K08155]
ARAF (101529871): serine/threonine-protein kinase A-Raf [K08845; EC 2.7.11.1]
101518762: protein FosB [K09029]
CREB5 (101534608): cyclic AMP-responsive element-binding protein 5 isoform X1 [K09047]
CREB3L4 (101523446): cyclic AMP-responsive element-binding protein 3-like protein 4 isoform X1 [K09048]
CREB3L2 (101531761): cyclic AMP-responsive element-binding protein 3-like protein 2 [K09048]
CREB3L1 (101532689): cyclic AMP-responsive element-binding protein 3-like protein 1 [K09048]
CREB3 (101532921): cyclic AMP-responsive element-binding protein 3 [K09048]
CREB3L3 (101533371): cyclic AMP-responsive element-binding protein 3-like protein 3 [K09048]
ATF6B (101517365): cyclic AMP-dependent transcription factor ATF-6 beta isoform X1 [K09049]
101516259: histone H2AX [K11251]
101516897: histone H2A.V isoform X1 [K11251]
101518236: histone H2A type 2-A [K11251]
101518458: core histone macro-H2A.2 [K11251]
101518478: histone H2A type 2-A [K11251]
101519443: histone H2A type 2-C [K11251]
101519693: histone H2A type 2-B [K11251]
101520619: histone H2A type 1 [K11251]
101520685: histone H2A type 1-A [K11251]
101521757: histone H2A type 1-like [K11251]
101522256: histone H2A type 1 [K11251]
101522990: histone H2A type 1-H [K11251]
101524346: histone H2A.J [K11251]
101530371: core histone macro-H2A.1 isoform X1 [K11251]
101531238: histone H2A type 1-H-like [K11251]
101532100: histone H2A type 1-E-like [K11251]
101532457: histone H2A-Bbd type 1-like [K11251]
101532700: histone H2A-Bbd type 1-like [K11251]
101533017: histone H2A type 3 [K11251]
101533038: LOW QUALITY PROTEIN: histone H2A.Z [K11251]
101534137: histone H2A-Bbd type 1-like [K11251]
101536732: histone H2A.Z-like [K11251]
105941790: histone H2A.Z-like [K11251]
105942505: histone H2A type 1-H [K11251]
101517252: histone H2B type 2-F [K11252]
101518101: histone H2B-like [K11252]
101519200: histone H2B type 1-C/E/F/G/I [K11252]
101522003: histone H2B type 1-H-like [K11252]
101522509: histone H2B type 1-C/E/F/G/I [K11252]
101523210: histone H2B type F-M [K11252]
101523235: histone H2B type 1-H [K11252]
101528947: histone H2B subacrosomal variant-like [K11252]
101529743: histone H2B type 1-B-like [K11252]
101529900: histone H2B type 1-F/J/L-like [K11252]
101531147: histone H2B type 1-C/E/F/G/I [K11252]
101532535: histone H2B type 3-B [K11252]
101532773: histone H2B type 3-B [K11252]
101533438: histone H2B type 1-A [K11252]
101517495: histone H3.3A-like [K11253]
101518713: histone H3 [K11253]
101520867: histone H3.1 [K11253]
101528843: histone H3.3A [K11253]
101529630: histone H3.3A [K11253]
101530417: uncharacterized protein LOC101530417 [K11253]
101530666: histone H3.1 [K11253]
H3-4 (101533256): histone H3.1 [K11253]
118758269: histone H3.3-like [K11253]
101521517: histone H4 [K11254]
101524115: histone H4 [K11254]
101524381: histone H4-like [K11254]
101530159: histone H4 [K11254]
101530901: histone H4 [K11254]
101531861: histone H4 [K11254]
HAT1 (101531394): histone acetyltransferase type B catalytic subunit [K11303; EC 2.3.1.48]
HDAC3 (101526567): histone deacetylase 3 [K11404; EC 3.5.1.98]
HDAC8 (101527160): histone deacetylase 8 isoform X1 [K11405; EC 3.5.1.98]
HDAC4 (101517201): histone deacetylase 4 [K11406; EC 3.5.1.98]
HDAC5 (101525309): histone deacetylase 5 isoform X2 [K11406; EC 3.5.1.98]
HDAC6 (101517990): histone deacetylase 6 [K11407; EC 3.5.1.98]
HDAC7 (101519162): histone deacetylase 7 isoform X7 [K11408; EC 3.5.1.98]
HDAC9 (101525024): histone deacetylase 9 isoform X1 [K11409; EC 3.5.1.98]
HDAC11 (101524617): histone deacetylase 11 isoform X1 [K11418; EC 3.5.1.98]
SLC29A3 (101518376): solute carrier family 29 (equilibrative nucleoside transporter), member 1/2/3 [K15014]
SLC29A2 (101523322): solute carrier family 29 (equilibrative nucleoside transporter), member 1/2/3 [K15014]
SLC29A1 (101524494): solute carrier family 29 (equilibrative nucleoside transporter), member 1/2/3 [K15014]
PPP1R1B (101526425): protein phosphatase 1 regulatory subunit 1B [K15494]
PDYN (101534059): proenkephalin-B [K15840]
PKIA (101520915): cAMP-dependent protein kinase inhibitor alpha [K15985]
SHC2 (101522080): SHC-transforming protein 2 [K17447]
SHC3 (101522287): SHC-transforming protein 3 [K17448]
SHC4 (101535980): SHC-transforming protein 4 [K17449]

The pathway described above: Alcoholism - Ochotona princeps (American pika)
KEGG pathway opi05034
Class: Human Diseases > Substance dependence
